Organism: Allium sativum
Source: MapMan bin assignment (PLAZA 5.0)

Genes assigned to this bin (1):
- Asa4G04790

MapMan bin: RNA processing > pre-mRNA splicing > spliceosome assembly and disassembly > RNA helicase activities > RNA helicase (Prp16)
Identifier: 16.2.7.1.6
Parent bin: RNA processing > pre-mRNA splicing > spliceosome assembly and disassembly > RNA helicase activities
